Adenosylcobalamin biosynthesis in Pseudomonas nicosulfuronedens

Class: Cofactor biosynthesis. Proteins placed by automatic annotation (unreviewed entries).

Sub-pathway: cob(II)yrinate a,c-diamide from sirohydrochlorin (anaerobic route)
Step 6 of 10: cobalt-precorrin-5B (C(1))-methyltransferase (EC 2.1.1.195). Genes: cbiD (FAS41_02265, A0A5R9RB53)
  Co-precorrin-5B + S-adenosyl-L-methionine = Co-precorrin-6A + S-adenosyl-L-homocysteine [RHEA:26285]

Sub-pathway: precorrin-2 from uroporphyrinogen III
Step 1 of 1: uroporphyrinogen-III C-methyltransferase (EC 2.1.1.107); precorrin-2 dehydrogenase (EC 1.3.1.76); sirohydrochlorin ferrochelatase (EC 4.99.1.4). Genes: cobA (FAS41_27685, A0A5R9QMN9)
  uroporphyrinogen III + 2 S-adenosyl-L-methionine = precorrin-2 + 2 S-adenosyl-L-homocysteine + H(+) [RHEA:32459]
  precorrin-2 + NAD(+) = sirohydrochlorin + NADH + 2 H(+) [RHEA:15613]
  siroheme + 2 H(+) = sirohydrochlorin + Fe(2+) [RHEA:24360]

Sub-pathway: cob(II)yrinate a,c-diamide from precorrin-2 (aerobic route)
Step 1 of 10: precorrin-2 C(20)-methyltransferase (EC 2.1.1.130). Genes: FAS41_02245 (A0A5R9RS23)
  precorrin-2 + S-adenosyl-L-methionine = precorrin-3A + S-adenosyl-L-homocysteine + H(+) [RHEA:16841]
Step 9 of 10: hydrogenobyrinic acid a,c-diamide synthase (glutamine-hydrolyzing) (EC 6.3.5.9). Genes: cobB (FAS41_26260, A0A5R9QMY7)
  hydrogenobyrinate + 2 L-glutamine + 2 ATP + 2 H2O = hydrogenobyrinate a,c-diamide + 2 L-glutamate + 2 ADP + 2 phosphate + 2 H(+) [RHEA:12544]

Sub-pathway: adenosylcobalamin from cob(II)yrinate a,c-diamide
Step 2 of 7: corrinoid adenosyltransferase (EC 2.5.1.17). Genes: cobO (FAS41_26255, A0A5R9RAS3)
  2 cob(II)yrinate a,c diamide + reduced [electron-transfer flavoprotein] + 2 ATP = 2 adenosylcob(III)yrinate a,c-diamide + 2 triphosphate + oxidized [electron-transfer flavoprotein] + 3 H(+) [RHEA:11528]
  2 cob(II)alamin + reduced [electron-transfer flavoprotein] + 2 ATP = 2 adenosylcob(III)alamin + 2 triphosphate + oxidized [electron-transfer flavoprotein] + 3 H(+) [RHEA:28671]
Step 2 of 7: corrinoid adenosyltransferase (EC 2.5.1.17). Genes: FAS41_08950 (A0A5R9R8G2)
  2 cob(II)alamin + reduced [electron-transfer flavoprotein] + 2 ATP = 2 adenosylcob(III)alamin + 2 triphosphate + oxidized [electron-transfer flavoprotein] + 3 H(+) [RHEA:28671]
  2 cob(II)yrinate a,c diamide + reduced [electron-transfer flavoprotein] + 2 ATP = 2 adenosylcob(III)yrinate a,c-diamide + 2 triphosphate + oxidized [electron-transfer flavoprotein] + 3 H(+) [RHEA:11528]
Step 5 of 7: adenosylcobinamide-phosphate guanylyltransferase (EC 2.7.7.62); adenosylcobinamide kinase (EC 2.7.1.156). Genes: cobU (FAS41_26285, A0A5R9QNQ0)
  adenosylcob(III)inamide phosphate + GTP + H(+) = adenosylcob(III)inamide-GDP + diphosphate [RHEA:22712]
  adenosylcob(III)inamide + ATP = adenosylcob(III)inamide phosphate + ADP + H(+) [RHEA:15769]
  adenosylcob(III)inamide + GTP = adenosylcob(III)inamide phosphate + GDP + H(+) [RHEA:15765]
Step 7 of 7: adenosylcobinamide-GDP ribazoletransferase (EC 2.7.8.26). Genes: cobS (FAS41_26300, A0A5R9QN52)
  alpha-ribazole + adenosylcob(III)inamide-GDP = adenosylcob(III)alamin + GMP + H(+) [RHEA:16049]
  alpha-ribazole 5'-phosphate + adenosylcob(III)inamide-GDP = adenosylcob(III)alamin 5'-phosphate + GMP + H(+) [RHEA:23560]

Not placed at a step:
Member: threonine-phosphate decarboxylase (EC 4.1.1.81). Genes: FAS41_26275 (A0A5R9QN26)
  O-phospho-L-threonine + H(+) = (R)-1-aminopropan-2-yl phosphate + CO2 [RHEA:11492]
Other members. Genes: cobD (FAS41_26270, A0A5R9QNI5), cobQ (FAS41_26280, A0A5R9QNL4), FAS41_02250 (A0A5R9RB48), cbiE (FAS41_02260, A0A5R9RB49), cobJ (FAS41_02240, A0A5R9RB60), FAS41_02270 (A0A5R9RBZ2), cobM (FAS41_02320, A0A5R9RBZ9)
